Organism: Flavobacterium piscinae. Proteins placed by automatic annotation (unreviewed entries).

Sub-pathway: L-serine from 3-phospho-D-glycerate
Step 2 of 3: phosphoserine transaminase (EC 2.6.1.52). Genes: serC (EQG68_06970, A0A4Q1KR69)
  O-phospho-L-serine + 2-oxoglutarate = 3-phosphooxypyruvate + L-glutamate [RHEA:14329]
  4-(phosphooxy)-L-threonine + 2-oxoglutarate = (R)-3-hydroxy-2-oxo-4-phosphooxybutanoate + L-glutamate [RHEA:16573]

Pathway: L-serine biosynthesis (amino-acid biosynthesis) in Flavobacterium piscinae.
